Arginine biosynthesis II (acetyl cycle)

Organism: Triticum urartu
Source: Plant Reactome R-TUR-1119622; GO: obsolete L-arginine biosynthetic process via ornithine (GO:0042450)

Inferred computationally, by protein orthology, from the curated rice pathway; names of forms and residue numbers follow that pathway's proteins.

Part of: Amino acid biosynthesis

Steps, following the curated links (steps without a link are placed after those that make their inputs):

Step 1. L-Glu converts to NAcGlu
Reaction: L-Glu + Ac-CoA => NAcGlu + CoA-SH
Compartment: plastid stroma
Catalysed by: TuG1812G0700002601.01, L-glutamate N-acetyltransferase activity, acting on acetyl-CoA as donor (EC 2.3.1.1)
Where:
  L-Glu = L-glutamate(1-)
  Ac-CoA = acetyl-CoA(4-)
  NAcGlu = N-acetyl-L-glutamic acid
  CoA-SH = coenzyme A(4-)
Next: step 2

Step 2. Conversion of NAcGlu to N-acetylglutamyl phosphate
Reaction: NAcGlu + ATP => N-acetylglutamyl-phosphate + ADP
Compartment: plastid stroma
Catalysed by: LOC125539427, acetylglutamate kinase activity (EC 2.7.2.8)
Where:
  N-acetylglutamyl-phosphate = N-acetyl-L-gamma-glutamyl phosphate
Next: step 3

Step 3. Conversion of N-acetylglutamyl phosphate to N-acetyl-L-glutamate-5-semialdehyde
Reaction: N-acetylglutamyl-phosphate + NADPH => N-acetyl-L-glutamate 5-semialdehyde + NADP+ + Pi
Compartment: plastid stroma
Catalysed by: TuG1812G0400000780.01, N-acetyl-gamma-glutamyl-phosphate reductase (NADP+) activity (EC 1.2.1.38)
Where:
  N-acetyl-L-glutamate 5-semialdehyde = 2-acetamido-5-oxopentanoic acid
Next: step 4

Step 4. Conversion of L-Glu to N-acetyl-L-ornithine
Reaction: L-Glu + N-acetyl-L-glutamate 5-semialdehyde => N-acetyl-L-ornithine + 2OG
Compartment: plastid stroma
Catalysed by: LOC125546762, aspartate-semialdehyde dehydrogenase (NADP+) activity (EC 1.2.1.11)
Where:
  N-acetyl-L-ornithine = N(2)-acetyl-L-ornithine
  2OG = 2-oxoglutarate(2-)
Next: step 5
Leads on, in another pathway, to: Synthesis of L-Ornithine catalyzed by deacetylase (in Arginine biosynthesis)

Step 5. Synthesis of L-Ornithine catalyzed by acetyltransferase
Reaction: N-acetyl-L-ornithine + L-Glu => L-Orn + NAcGlu
Compartment: plastid stroma
Catalysed by: LOC125552119, L-glutamate N-acetyltransferase activity, acting on acetyl-L-ornithine as donor (EC 2.3.1.35)
Where:
  L-Orn = L-ornithinium(1+)
Next: step 6
Leads on, in another pathway, to: ornithine carbamoyltransferase (in Proline biosynthesis V (from arginine)); Conversion of L-Ornithine to L-citrulline (in Arginine biosynthesis); ornithine carbamoyltransferase (L-ornithine to L-citrulline) (in Citrulline biosynthesis)

Step 6. Ornithine carbamoyltransferase
Reaction: L-Orn + CAP => L-Cit + Pi
Compartment: plastid stroma
Where:
  CAP = carbamoyl phosphate
  L-Cit = L-citrulline zwitterion

Step 7. Conversion of L-citrulline to L-argininosuccinate
Reaction: L-Asp + L-Cit + ATP => N-(L-Arginino)succinate + PPi + adenosine 5'-monophosphate
Compartment: plastid stroma
Catalysed by: Homologues of argininosuccinate synthase, argininosuccinate synthase activity (EC 6.3.4.5)
Where:
  L-Asp = L-aspartate(1-)
  N-(L-Arginino)succinate = (N(omega)-L-arginino)succinate(1-)
  Homologues of argininosuccinate synthase = any of LOC125516814
Follows, from another pathway: Conversion of L-Ornithine to L-citrulline (in Arginine biosynthesis)

Members (6): LOC125516814, LOC125539427, LOC125546762, LOC125552119, TuG1812G0400000780.01, TuG1812G0700002601.01